L-threonine biosynthesis in Shewanella amazonensis SB2B

Class: Amino-acid biosynthesis. Proteins placed by automatic annotation (unreviewed entries).

Sub-pathway: L-threonine from L-aspartate
Step 1 of 5: aspartate kinase (EC 2.7.2.4). Genes: Sama_0603 (A1S355), Sama_1049 (A1S4F0)
  L-aspartate + ATP = 4-phospho-L-aspartate + ADP [RHEA:23776]
Step 1 of 5: aspartate kinase (EC 2.7.2.4); homoserine dehydrogenase (EC 1.1.1.3). Genes: Sama_0905 (A1S406), Sama_3170 (A1SAG6)
  L-aspartate + ATP = 4-phospho-L-aspartate + ADP [RHEA:23776]
  L-homoserine + NAD(+) = L-aspartate 4-semialdehyde + NADH + H(+) [RHEA:15757]
  L-homoserine + NADP(+) = L-aspartate 4-semialdehyde + NADPH + H(+) [RHEA:15761]
Step 2 of 5: aspartate-semialdehyde dehydrogenase (EC 1.2.1.11). Genes: asd (Sama_2152, A1S7K1)
  L-aspartate 4-semialdehyde + phosphate + NADP(+) = 4-phospho-L-aspartate + NADPH + H(+) [RHEA:24284]
Step 4 of 5: homoserine kinase (EC 2.7.1.39). Genes: thrB (Sama_0906, A1S407)
  L-homoserine + ATP = O-phospho-L-homoserine + ADP + H(+) [RHEA:13985]
Step 5 of 5: threonine synthase (EC 4.2.3.1). Genes: Sama_0907 (A1S408)
  O-phospho-L-homoserine + H2O = L-threonine + phosphate [RHEA:10840]
